# Sulfur metabolism - Marinobacter adhaerens
KEGG pathway mad00920
Organism: Marinobacter adhaerens (Prokaryotes > Bacteria > other Gammaproteobacteria > Marinobacter)
Projected from a reference pathway through KEGG orthologs, so not all of it need apply to this organism.
Class: Metabolism > Energy metabolism

Sulfur is an essential element for life and the metabolism of organic sulfur compounds plays an important role in the global sulfur cycle. Sulfur occurs in various oxidation states ranging from +6 in sulfate to -2 in sulfide (H2S). Sulfate reduction can occur in both an energy consuming assimilatory pathway and an energy producing dissimilatory pathway. The assimilatory pathway, which is found in a wide range of organisms, produces reduced sulfur compounds for the biosynthesis of S-containing amino acids and does not lead to direct excretion of sulfide. In the dissimilatory pathway, which is restricted to obligatory anaerobic bacterial and archaeal lineages, sulfate (or sulfur) is the terminal electron acceptor of the respiratory chain producing large quantities of inorganic sulfide. Both pathways start from the activation of sulfate by reaction with ATP to form adenylyl sulfate (APS). In the assimilatory pathway APS is converted to 3'-phosphoadenylyl sulfate (PAPS) and then reduced to sulfite, and sulfite is further reduced to sulfide by the assimilatory sulfite reductase. In the dissimilatory pathway APS is directly reduced to sulfite, and sulfite is further reduced to sulfide by the dissimilatory sulfite reductase. The capacity for oxidation of sulfur is quite widespread among bacteria and archaea, comprising phototrophs and chemolithoautotrophs. The SOX (sulfur-oxidation) system is a well-known sulfur oxidation pathway and is found in both photosynthetic and non-photosynthetic sulfur-oxidizing bacteria. Green sulfur bacteria and purple sulfur bacteria carry out anoxygenic photosynthesis with reduced sulfur compounds such as sulfide and elemental sulfur, as well as thiosulfate (in some species with the SOX system), as the electron donor for photoautotrophic growth. In some chemolithoautotrophic sulfur oxidizers (such as Thiobacillus denitrificans), it has been suggested that dissimilatory sulfur reduction enzymes operate in the reverse direction, forming a sulfur oxidation pathway from sulfite to APS and then to sulfate.

[Cysteine biosynthesis, serine => cysteine (module M00021, complete in this genome)]
1) L-Serine => O-Acetyl-L-serine. L-Serine + Acetyl-CoA <=> O-Acetyl-L-serine + CoA (R00586, EC 2.3.1.30). Catalysed by serine O-acetyltransferase: HP15_1485.
2) O-Acetyl-L-serine + Hydrogen sulfide => L-Cysteine. O-Acetyl-L-serine + Hydrogen sulfide <=> L-Cysteine + Acetate (R00897, EC 2.5.1.47). Catalysed by cysteine synthase: cysK (HP15_3453).

[Dimethylsulfoniopropionate (DMSP) degradation, demethylation pathway, DMSP => methanethiol (module M00990, partly present)]
1) S,S-Dimethyl-beta-propiothetin => 3-(Methylthio)propanoate. Reaction R10333. No gene is listed for this step.
2) 3-(Methylthio)propanoate => 3-(Methylthio)propanoyl-CoA. ATP + 3-(Methylthio)propanoate + CoA <=> AMP + Diphosphate + 3-(Methylthio)propanoyl-CoA (R10820, EC 6.2.1.44). Catalysed by 3-(methylthio)propionyl---CoA ligase: HP15_1039.
3) 3-(Methylthio)propanoyl-CoA => 3-(Methylthio)acryloyl-CoA. 3-(Methylthio)propanoyl-CoA + Acceptor <=> 3-(Methylthio)acryloyl-CoA + Reduced acceptor (R11130, EC 1.3.99.41). Catalysed by 3-(methylsulfanyl)propanoyl-CoA dehydrogenase: HP15_3696, HP15_2478, HP15_2479.
4) 3-(Methylthio)acryloyl-CoA => Methanethiol + Acetaldehyde. Reaction R10936. No gene is listed for this step.

[Further reactions]
  Sulfate <=> Adenylyl sulfate. ATP + Sulfate <=> Diphosphate + Adenylyl sulfate (R00529, EC 2.7.7.4). Catalysed by sulfate adenylyltransferase subunit 1: HP15_2463; sulfate adenylyltransferase subunit 2: HP15_2462.
  3'-Phosphoadenylyl sulfate => Sulfite. Thioredoxin + 3'-Phosphoadenylyl sulfate <=> Thioredoxin disulfide + Sulfite + Adenosine 3',5'-bisphosphate (R02021, EC 1.8.4.8). Catalysed by phosphoadenosine phosphosulfate reductase: cysH (HP15_1853).
  Sulfite <=> Hydrogen sulfide. Hydrogen sulfide + 3 NADP+ + 3 H2O <=> Sulfite + 3 NADPH + 3 H+ (R00858, EC 1.8.1.2). Catalysed by sulfite reductase (NADPH) hemoprotein beta-component: HP15_1795.
  3'-Phosphoadenylyl sulfate => Adenylyl sulfate. 3'-Phosphoadenylyl sulfate + H2O <=> Adenylyl sulfate + Orthophosphate (R00508, EC 3.1.3.7). Catalysed by 3'(2'), 5'-bisphosphate nucleotidase: HP15_2405.
  Sulfite => Sulfate. Sulfite + Oxygen + H2O <=> Sulfate + Hydrogen peroxide (R00533, EC 1.8.3.1). Catalysed by sulfite oxidase: HP15_3125.
  O-Succinyl-L-homoserine + Hydrogen sulfide => Succinate + L-Homocysteine. O-Succinyl-L-homoserine + Hydrogen sulfide <=> L-Homocysteine + Succinate (R01288, EC 2.5.1.-). Catalysed by O-succinylhomoserine sulfhydrylase: HP15_1820.
  Hydrogen sulfide => Polysulfide. n Hydrogen sulfide + n Quinone <=> Polysulfide + n Hydroquinone (R10152, EC 1.8.5.4). Catalysed by sulfide:quinone oxidoreductase: HP15_3731.
  Thiosulfate => Sulfite. Thiosulfate + Cyanide ion <=> Sulfite + Thiocyanate (R01931, EC 2.8.1.1). Catalysed by thiosulfate/3-mercaptopyruvate sulfurtransferase: HP15_3958.
  L-Homoserine => O-Succinyl-L-homoserine. Succinyl-CoA + L-Homoserine <=> CoA + O-Succinyl-L-homoserine (R01777, EC 2.3.1.46). Catalysed by homoserine O-acetyltransferase/O-succinyltransferase: metX (HP15_284), metX (HP15_3157).

[Other genes on the map]
  HP15_1344: thiosulfate transporter subunit [K02048]
  HP15_1345: sulphate ABC transporter, permease protein CysT [K02046]
  HP15_1346: sulfate ABC transporter, inner membrane subunit CysW [K02047]
  HP15_1347: sulfate/thiosulfate transporter subunit [K02045; EC 7.3.2.3]

[Compounds on the reference map, across all species]
Acetate; Succinate; 3'-Phosphoadenylyl sulfate; Adenosine 3',5'-bisphosphate; Sulfate; L-Serine; Acetaldehyde; Sulfur; Sulfite; L-Cysteine; L-Homocysteine; Adenylyl sulfate; Taurine; L-Homoserine; Hydrogen sulfide; Thiosulfate; Methanethiol; Dimethyl sulfide; O-Acetyl-L-serine; O-Succinyl-L-homoserine; Trithionate; Tetrathionate; 2-(Methylthio)ethanesulfonate; S,S-Dimethyl-beta-propiothetin; 3-(Methylthio)propanoate; Dimethyl sulfone; Dimethyl sulfoxide; Methanesulfonic acid; Alkanesulfonate; S-Sulfanylglutathione; Polysulfide; 3-(Methylthio)propanoyl-CoA; 3-(Methylthio)acryloyl-CoA; Protein-trisulfide

[Modules complete in this genome]
  Cysteine biosynthesis, serine => cysteine (M00021)

[Related pathways]
  Glycine, serine and threonine metabolism; Cysteine and methionine metabolism; Methane metabolism
